CTP biosynthesis via de novo pathway in Pseudomonas savastanoi pv. phaseolicola 1448A

Class: Pyrimidine metabolism. Proteins placed by automatic annotation (unreviewed entries).

Other members. Genes: PSPPH_3160 (Q48H09)
